BHLHE40
Organism: Homo sapiens
Evidence: text mining, prediction, high-throughput screens or automatic expansion of pathway diagrams; not curated as such by hand
Identifier: O14503
Protein name: Class E basic helix-loop-helix protein 40

Text-mined or predicted regulation:
AR (Androgen receptor) regulates transcription of BHLHE40 [HTRIdb, ReMap, DoRothEA confidence D; PMID 20610535]
NEUROD1 (Neurogenic differentiation factor 1) induces transcription of BHLHE40 [ExTRI, ReMap, DoRothEA confidence D; PMID 14672706]
RARA (Retinoic acid receptor alpha) induces transcription of BHLHE40 [ExTRI; PMID 21867633]
RORA (Nuclear receptor ROR-alpha) induces transcription of BHLHE40 [ExTRI; PMID 22244086]
Transcription factors without a cited paper, each regulates transcription of BHLHE40: ADNP, ARID3A, ATF1, ATF2, ATF7, BACH1, BHLHE22, CEBPD, CEBPG, CREB1, CREM, CTCFL, CUX1, CXXC4, E2F5, E2F6, E2F7, ELF1, EOMES, ETV1, ETV4, ETV6, FOSL1, FOXJ2, FOXK2, FOXM1, FOXO1, FOXP2, GABPA, GFI1B, GRHL2, HBP1, HHEX, HINFP, HMBOX1, HOXB13, IKZF1, IRF2, IRF4, IRF9, JUND, KDM5B, KLF1, KLF13, KLF3, KLF4, KLF5, KLF6, LYL1, MAF, MAX, MAZ, MEIS2, MXI1, MYB, MYBL2, MYC, MYNN, NCOA1, NCOA3, NFE2, NFE2L2, NFKB1, NME2, NR2F2, NR5A2, NRF1, PBX2, PBX3, PGR, PKNOX1, POU2F2, PPARG, PRDM1, PROX1, RBPJ, RELB, REST, RFX5, RUNX1, RUNX2, RUNX3, RXRA, SETDB1, SIX2, SMAD1, SMAD3, SMAD4, SMAD5, SNAI2, SOX11, SOX13, SOX6, SPI1, SREBF1, SRF, STAT2, STAT5A, STAT5B, TBP, TBX21, TCF7, TCF7L2, TEAD2, TEAD4, TFAP2A, TFAP4, TFDP1, TGIF2, THAP1, TP73, USF2, YY1, ZBED1, ZBTB33, ZC3H8, ZEB1, ZEB2, ZHX1, ZHX2, ZKSCAN1, ZNF143, ZNF175, ZNF207, ZNF24, ZNF318, ZNF384, ZNF584, ZNF589, ZNF639, ZNF644, ZNF740, ZNF750, ZNF92 [ReMap, DoRothEA confidence D]; ATF3, CREB3, ESRRA, FOSL2, IRF1, JUN, JUNB, MAFF, NFKB2, NR4A1, TCF3 [ARACNe-GTEx, ReMap, DoRothEA confidence C]; BATF, BCL11A, CEBPB, EBF1, HMGN3, MEF2A, MEF2C, NR3C1, PAX5, SP1, TCF12, TCF4 [ENCODE-proximal, ReMap, DoRothEA confidence D]; BCLAF1, CCNT2, EP300, RAD21, SIRT6, SMARCA4, SMARCB1 [ENCODE-proximal]; CEBPA, ESR1, ETS1, FOS, MITF, SOX2, STAT1 [PAZAR, ReMap, DoRothEA confidence B]; CTCF, FOXA1, FOXP1, GATA3, HNF4A, TFAP2C, ZNF263 [PAZAR, DoRothEA confidence D]; E2F2 [RegNetwork, TRED, DoRothEA confidence D]; E2F4 [ARACNe-GTEx, PAZAR, ReMap, DoRothEA confidence B]; GATA1, GATA6 [HOCOMOCO, JASPAR, ReMap, DoRothEA confidence C]; GATA2 [HOCOMOCO, JASPAR, PAZAR, DoRothEA confidence C]; NFIC, SPIB [JASPAR, ReMap, DoRothEA confidence C]; TAL1 [HOCOMOCO, PAZAR, ReMap, DoRothEA confidence B]; ZBTB7A [ENCODE-proximal, HOCOMOCO, ReMap, DoRothEA confidence C]